Galactarate degradation in Escherichia coli APEC O1

Class: Carbohydrate acid metabolism. Proteins placed by automatic annotation (unreviewed entries).

Sub-pathway: D-glycerate from galactarate
Step 1 of 3: galactarate dehydratase (EC 4.2.1.42). Genes: garD (APECO1_3299, A0A0H2Z3F3)
  galactarate = 5-dehydro-4-deoxy-D-glucarate + H2O [RHEA:16005]
Step 3 of 3: 2-hydroxy-3-oxopropionate reductase (EC 1.1.1.60). Genes: yhaE (APECO1_3302, A0A0H2Z360)
  (R)-glycerate + NADP(+) = 2-hydroxy-3-oxopropanoate + NADPH + H(+) [RHEA:18841]
  (R)-glycerate + NAD(+) = 2-hydroxy-3-oxopropanoate + NADH + H(+) [RHEA:18845]
